ABC transporters - Pseudoalteromonas piratica
KEGG pathway pseo02010
Organism: Pseudoalteromonas piratica (Prokaryotes > Bacteria > other Gammaproteobacteria > Pseudoalteromonas)
The steps and any description are KEGG's general ones. This genome's genes are matched to them by orthology.
Class: Environmental Information Processing > Membrane transport

[Interactions and regulation (reference wiring, genes placed by orthology)]
* Orthophosphate is linked to the complex of OM33_00300 [pstB] + OM33_00305 [pstA] + OM33_00310 [pstC] + OM33_05825 [pstS]/OM33_15325 [pstS] (relation type not given).
* Lipopolysaccharide is linked to the complex of OM33_05135 [wzt] + OM33_05130 [wzm] (relation type not given).
* Sodium cation is linked to the complex of OM33_10845 [natA] + OM33_10840 [natB] (relation type not given).
* Fe3+ is linked to the complex of OM33_13820 [afuC] + OM33_13825 [afuB] + OM33_13830 [afuA]/OM33_18095 [afuA] (relation type not given).
* Lipoprotein is linked to the complex of OM33_10305 [lolD] + OM33_10300 [lolC_E_F]/OM33_10310 [lolC_E_F] (relation type not given).
* Lipopolysaccharide is linked to the complex of OM33_01995 [lptB] + OM33_13410 [lptG] + OM33_13405 [lptF] (relation type not given).
* Heme is linked to the complex of OM33_07965 [ccmA] + OM33_07970 [ccmB] + OM33_07975 [ccmC] (relation type not given).
* L-Valine/L-Leucine/L-Isoleucine is linked to OM33_20265 [livK] (relation type not given).
* Phospholipid is linked to the complex of OM33_01965 [mlaF] + OM33_01960 [mlaE] + OM33_01950 [mlaC] + OM33_01955 [mlaD] + OM33_01945 [mlaB] (relation type not given).
* Vitamin B12 is linked to the complex of OM33_15130 [btuD] + OM33_15135 [btuC] (relation type not given).
* AI-2/D-Ribose/D-Xylose is linked to the complex of OM33_17100 [rbsA] + OM33_17095 [rbsC] + OM33_17090 [rbsB]/OM33_18035 [rbsB] (relation type not given).

[Genes]
* OM33_13830: iron ABC transporter substrate-binding protein [K02012]
* OM33_18095: hypothetical protein [K02012]
* OM33_13825: iron ABC transporter permease [K02011]
* OM33_13820: ABC transporter [K02010; EC 7.2.2.7]
* OM33_01950: toluene tolerance protein [K07323]
* OM33_01955: organic solvent ABC transporter [K02067]
* OM33_01960: ABC transporter permease [K02066]
* OM33_01945: hypothetical protein [K07122]
* OM33_01965: ABC transporter ATP-binding protein [K02065]
* OM33_17090: sugar ABC transporter substrate-binding protein [K10439]
* OM33_18035: sugar-binding protein [K10439]
* OM33_17095: ABC transporter permease [K10440]
* OM33_17100: ABC transporter ATP-binding protein [K10441; EC 7.5.2.7]
* OM33_05825: phosphate-binding protein [K02040]
* OM33_15325: cell envelope biogenesis protein OmpA [K02040]
* OM33_00310: phosphate ABC transporter permease [K02037]
* OM33_00305: phosphate ABC transporter permease [K02038]
* OM33_00300: phosphate ABC transporter ATP-binding protein [K02036; EC 7.3.2.1]
* OM33_20265: hypothetical protein [K01999]
* OM33_12895: peptide ABC transporter substrate-binding protein [K19226]
* OM33_12900: peptide ABC transporter permease [K19227]
* OM33_12905: peptide ABC transporter permease [K19228]
* OM33_12910: peptide ABC transporter ATP-binding protein [K19229]
* OM33_12915: peptide ABC transporter ATP-binding protein [K19230]
* OM33_15135: vtamin B12-transporter permease [K06073]
* OM33_15130: hypothetical protein [K06074; EC 7.6.2.8]
* OM33_05130: hypothetical protein [K09690]
* OM33_05135: hypothetical protein [K09691; EC 7.5.2.14]
* OM33_10840: sodium ABC transporter permease [K09696]
* OM33_10845: ABC transporter [K09697; EC 7.2.2.4]
* OM33_10300: hypothetical protein [K09808]
* OM33_10310: cell division protein FtsX [K09808]
* OM33_10305: ABC transporter [K09810; EC 7.6.2.-]
* OM33_07980: heme exporter protein D [K02196]
* OM33_07975: heme ABC transporter permease [K02195]
* OM33_07970: heme ABC transporter permease [K02194]
* OM33_07965: cytochrome C biogenesis protein CcmA [K02193; EC 7.6.2.5]
* OM33_13405: permease [K07091]
* OM33_13410: lipopolysaccharide ABC transporter permease [K11720]
* OM33_01995: sugar ABC transporter ATP-binding protein [K06861; EC 7.5.2.5]
* OM33_06645: cell division protein FtsX [K09811]
* OM33_06640: cell division protein FtsE [K09812]
* OM33_11010: lipid transporter ATP-binding/permease [K11085; EC 7.5.2.6]
* OM33_01345: ABC transporter ATP-binding protein [K13409]
* OM33_08110: metal ABC transporter permease [K24821]
